AGORA2 Clostridium beijerinckii G117: Nucleotide salvage pathway
Organism: Clostridium beijerinckii G117
4 reactions and 8 genes.

1. Adenine Phosphoribosyltransferase, EC 2.4.2.7, 2.4.2.8
   Adenine + 5-Phospho-alpha-D-ribose 1-diphosphate => AMP + Diphosphate  (cytosol)
   Genes: WP_017208833.1 or A599_RS0104590 or A599_RS0100535

2. Guanine Phosphoribosyltransferase, EC 2.4.2.22, 2.4.2.7, 2.4.2.8
   Guanine + 5-Phospho-alpha-D-ribose 1-diphosphate => GMP + Diphosphate  (cytosol)
   Genes: A599_RS0115735 or A599_RS0104455

3. Hypoxanthine Phosphoribosyltransferase (Hypoxanthine), EC 2.4.2.8
   Hypoxanthine + 5-Phospho-alpha-D-ribose 1-diphosphate => IMP + Diphosphate  (cytosol)
   Genes: A599_RS0115735 or A599_RS0104455

4. uracil phosphoribosyltransferase, EC 2.4.2.9
   5-Phospho-alpha-D-ribose 1-diphosphate + uracil => Diphosphate + UMP  (cytosol)
   Genes: A599_RS0100825 and (A599_RS0100825 or upp [WP_011967757.1] or A599_RS0107150)